Organism: Pseudomonas fulva 12-X. Proteins placed by automatic annotation (unreviewed entries).

Member: thymidylate synthase (EC 2.1.1.45). Genes: thyA (Psefu_4273, F6A8S0)
  dUMP + (6R)-5,10-methylene-5,6,7,8-tetrahydrofolate = 7,8-dihydrofolate + dTMP [RHEA:12104]

Pathway: dTTP biosynthesis (pyrimidine metabolism) in Pseudomonas fulva 12-X.
